Roseitalea-porphyridii (paromita98/RECONSTRUCTION-OF-GENOME-SCALE-METABOLIC-MODEL): alkane biosynthesis I
Organism: Roseitalea porphyridii
4 reactions and 1 gene.

- ATP + ACP + Myristic acid -> PPi + H+ + AMP + Myristoyl-ACP in the cytosol. myristate-[acyl-carrier-protein] ligase (EC 6.2.1.20), encoded by NZ_CP036532_1_1318342_1316324. MetaNetX MNXR117985.
- ATP + ACP + ddca -> PPi + H+ + AMP + Dodecanoyl-ACP in the cytosol. laurate-[acyl-carrier-protein] ligase (EC 6.2.1.20), encoded by NZ_CP036532_1_1318342_1316324. MetaNetX MNXR117984.
- ATP + ACP + Decanoate -> PPi + H+ + AMP + Decanoyl-ACP in the cytosol. acyl-[acyl-carrier-protein] synthetase  (n-C10:0) (EC 6.2.1.20), encoded by NZ_CP036532_1_1318342_1316324.
- ATP + ACP + octanoate -> PPi + H+ + AMP + Octanoyl-ACP in the cytosol. acyl-[acyl-carrier-protein] synthetase  (n-C8:0) (EC 6.2.1.20), encoded by NZ_CP036532_1_1318342_1316324. MetaNetX MNXR121825.